EMBL GEMs Capnocytophaga haemolytica CCUG 32990: Nucleotide Salvage Pathway
Organism: Capnocytophaga haemolytica CCUG 32990
92 reactions and 39 genes.
The model file names no subsystems; reactions are grouped by the subsystem or pathway that their identifiers have in BiGG, VMH, KEGG or MetaCyc, so a group may be only a fragment of its pathway.

1. Adenylate kinase (ADK1), EC 2.7.4.3
   AMP + ATP <-> 2 ADP  (cytosol)
   Genes: WP_074860853.1

2. Adentylate kinase (GTP) (ADK3), EC 2.7.4.4
   AMP + GTP <-> ADP + GDP  (cytosol)
   Genes: WP_066430416.1 or WP_074860853.1

3. Ap4A synthetase (AP4AS), EC 2.7.7
   2 ATP + H+ -> P1,P4-Bis(5'-adenosyl) tetraphosphate + Diphosphate  (cytosol)
   Genes: WP_066428269.1

4. Ap4A hydrolase (AP4AH), EC 3.6.1.41
   P1,P4-Bis(5'-adenosyl) tetraphosphate + H2O -> 2 ADP + 2 H+  (cytosol)

5. ATP amine hydrolysis (spontaneous) (ATPHs), EC 3.5.4.18
   ATP + H+ + H2O -> ITP + Ammonium  (cytosol)
   Genes: none (spontaneous)

6. Adentylate kinase (ITP) (ADK4)
   AMP + ITP <-> ADP + IDP  (cytosol)
   Genes: WP_074860853.1

7. Nucleoside-triphosphatase (ITP) (NTP10), EC 3.6.1.5
   H2O + ITP -> H+ + IDP + Phosphate  (cytosol)
   Genes: WP_066428273.1

8. Nucleoside triphosphate pyrophosphorylase (itp) (NTPP9), EC 3.6.1.8
   H2O + ITP -> H+ + IMP + Diphosphate  (cytosol)
   Genes: WP_066429226.1

9. 5'-nucleotidase (IMP) (NTD11), EC 3.1.3.5
   H2O + IMP -> Inosine + Phosphate  (cytosol)
   Genes: WP_066430406.1

10. Purine-nucleoside phosphorylase (Inosine) (PUNP5), EC 2.4.2.15
   Inosine + Phosphate <-> Hypoxanthine + Alpha-D-Ribose 1-phosphate  (cytosol)
   Genes: WP_066429317.1

11. Purine-nucleoside phosphorylase (Deoxyinosine) (PUNP6), EC 2.4.2.4
   Deoxyinosine + Phosphate <-> 2-Deoxy-D-ribose 1-phosphate + Hypoxanthine  (cytosol)
   Genes: WP_066429317.1

12. Deoxyuridine phosphorylase (DURIPP), EC 2.4.2.4
   Deoxyuridine + Phosphate <-> 2-Deoxy-D-ribose 1-phosphate + Uracil  (cytosol)
   Genes: WP_066429317.1

13. Purine-nucleoside phosphorylase (Deoxyadenosine) (PUNP2), EC 2.4.2.1
   Deoxyadenosine + Phosphate <-> 2-Deoxy-D-ribose 1-phosphate + Adenine  (cytosol)
   Genes: WP_066429317.1

14. Purine-nucleoside phosphorylase (Deoxyguanosine) (PUNP4), EC 2.4.2.4
   Deoxyguanosine + Phosphate <-> 2-Deoxy-D-ribose 1-phosphate + Guanine  (cytosol)
   Genes: WP_066429317.1

15. Thymidine phosphorylase (TMDPP), EC 2.4.2.4
   Phosphate + Thymidine <-> 2-Deoxy-D-ribose 1-phosphate + Thymine  (cytosol)

16. Guanine phosphoribosyltransferase (GUAPRT), EC 2.4.2.8
   Guanine + 5-Phospho-alpha-D-ribose 1-diphosphate -> GMP + Diphosphate  (cytosol)
   Genes: WP_066428415.1

17. Guanylate kinase (GMP:ATP) (GK1), EC 2.7.4.8
   ATP + GMP <-> ADP + GDP  (cytosol)
   Genes: WP_066430416.1

18. 5'-nucleotidase (GMP) (NTD9), EC 3.1.3.5
   GMP + H2O -> Guanosine + Phosphate  (cytosol)
   Genes: WP_066430404.1 or WP_066430406.1

19. Purine-nucleoside phosphorylase (Guanosine) (PUNP3), EC 2.4.2.15
   Guanosine + Phosphate <-> Guanine + Alpha-D-Ribose 1-phosphate  (cytosol)
   Genes: WP_066429317.1

20. Purine-nucleoside phosphorylase (Adenosine) (PUNP1), EC 2.4.2.1
   Adenosine + Phosphate <-> Adenine + Alpha-D-Ribose 1-phosphate  (cytosol)
   Genes: WP_066429317.1

21. Adenine phosphoribosyltransferase (ADPT), EC 2.4.2.8
   Adenine + 5-Phospho-alpha-D-ribose 1-diphosphate -> AMP + Diphosphate  (cytosol)
   Genes: WP_066428415.1

22. Purine-nucleoside phosphorylase (Xanthosine) (PUNP7), EC 2.4.2.1
   Phosphate + Xanthosine <-> Alpha-D-Ribose 1-phosphate + Xanthine  (cytosol)
   Genes: WP_066429317.1

23. Xanthine dehydrogenase (XAND), EC 1.17.1.4
   H2O + NAD+ + Xanthine -> H+ + NADH + Urate  (cytosol)

24. Uracil phosphoribosyltransferase (UPPRT), EC 2.4.2.9
   5-Phospho-alpha-D-ribose 1-diphosphate + Uracil -> Diphosphate + UMP  (cytosol)
   Genes: WP_066427529.1 or WP_066428779.1 or WP_066430595.1

25. 5'-nucleotidase (UMP) (NTD2), EC 3.1.3.5
   H2O + UMP -> Phosphate + Uridine  (cytosol)
   Genes: WP_066430404.1 or WP_066430406.1

26. Uridine kinase  ATPUridine (URIK1), EC 2.7.1.48
   ATP + Uridine -> ADP + H+ + UMP  (cytosol)
   Genes: WP_066428881.1

27. UMP kinase (UMPK), EC 2.7.4.4
   ATP + UMP <-> ADP + UDP  (cytosol)
   Genes: WP_066428927.1 or WP_066430451.1 or WP_082752979.1

28. Uridine kinase (GTP:Uridine) (URIK2), EC 2.7.1.48
   GTP + Uridine -> GDP + H+ + UMP  (cytosol)
   Genes: WP_066428881.1

29. CMP nucleosidase (CMPN), EC 3.2.2.10
   CMP + H2O -> Cytosine + Alpha-D-Ribose 5-phosphate  (cytosol)

30. Cytosine deaminase (CSND), EC 3.5.4.1
   Cytosine + H+ + H2O -> Ammonium + Uracil  (cytosol)
   Genes: WP_066429048.1

31. Cytidylate kinase (CMP) (CYTK1), EC 2.7.4.25
   ATP + CMP <-> ADP + CDP  (cytosol)
   Genes: WP_066430451.1 or WP_082752979.1

32. Nucleoside-diphosphate kinase (ATP:CDP) (NDPK3), EC 2.7.4.6
   ATP + CDP <-> ADP + CTP  (cytosol)
   Genes: WP_066427453.1

33. Nucleoside-triphosphatase (CTP) (NTP5), EC 3.6.1.5
   CTP + H2O -> CDP + H+ + Phosphate  (cytosol)
   Genes: WP_066428273.1

34. Pyruvate kinase(4) (PYK4), EC 2.7.1.40
   CDP + H+ + Phosphoenolpyruvate -> CTP + Pyruvate  (cytosol)
   Genes: WP_066427960.1

35. Nucleoside triphosphate pyrophosphorylase (ctp) (NTPP4), EC 3.6.1.8
   CTP + H2O -> CMP + H+ + Diphosphate  (cytosol)
   Genes: WP_066429226.1 or WP_066429593.1

36. Ribonucleoside triphosphate reductase  CTP (RNTR3), EC 1.17.4.2
   CTP + Reduced thioredoxin -> DCTP + H2O + Oxidized thioredoxin  (cytosol)
   Genes: WP_066427809.1

37. Nucleoside-diphosphate kinase (ATP:dCDP) (NDPK7), EC 2.7.4.6
   ATP + DCDP <-> ADP + DCTP  (cytosol)
   Genes: WP_066427453.1

38. Nucleoside triphosphate pyrophosphorylase (dctp) (NTPP3), EC 3.6.1.65
   DCTP + H2O -> DCMP + H+ + Diphosphate  (cytosol)
   Genes: WP_066429226.1 or WP_066429593.1

39. Cytidylate kinase (dCMP) (CYTK2), EC 2.7.4.25
   ATP + DCMP <-> ADP + DCDP  (cytosol)
   Genes: WP_066430451.1

40. 5'-nucleotidase (dCMP) (NTD3), EC 3.1.3.89
   DCMP + H2O -> Deoxycytidine + Phosphate  (cytosol)
   Genes: WP_066430404.1

41. Deoxycytidine deaminase (DCYTD), EC 3.5.4.5
   Deoxycytidine + H+ + H2O -> Deoxyuridine + Ammonium  (cytosol)
   Genes: WP_066430345.1

42. Deoxyuridine kinase (ATP:Deoxyuridine) (DURIK1), EC 2.7.1.21
   ATP + Deoxyuridine -> ADP + DUMP + H+  (cytosol)
   Genes: WP_066430775.1

43. 5'-nucleotidase (dUMP) (NTD1), EC 3.1.3.89
   DUMP + H2O -> Deoxyuridine + Phosphate  (cytosol)
   Genes: WP_066430404.1

44. Thymidylate synthase (TMDS), EC 2.1.1.45
   DUMP + 5,10-Methylenetetrahydrofolate -> 7,8-Dihydrofolate + DTMP  (cytosol)
   Genes: WP_066427750.1

45. DTMP kinase (DTMPK), EC 2.7.4.9
   ATP + DTMP <-> ADP + DTDP  (cytosol)

46. Nucleoside-diphosphate kinase (ATP:dTDP) (NDPK4), EC 2.7.4.6
   ATP + DTDP <-> ADP + DTTP  (cytosol)
   Genes: WP_066427453.1

47. Nucleoside triphosphate pyrophosphorylase (dttp) (NTPP7), EC 3.6.1.19
   DTTP + H2O -> DTMP + H+ + Diphosphate  (cytosol)
   Genes: WP_066429226.1

48. 5'-nucleotidase (dTMP) (NTD5), EC 3.1.3.89
   DTMP + H2O -> Phosphate + Thymidine  (cytosol)
   Genes: WP_066430404.1

49. Thymidine kinase (ATP:thymidine) (TMDK1), EC 2.7.1.21
   ATP + Thymidine -> ADP + DTMP + H+  (cytosol)
   Genes: WP_066430775.1

50. Uridylate kinase (dUMP) (URIDK2r), EC 2.7.4.9
   ATP + DUMP <-> ADP + DUDP  (cytosol)
   Genes: WP_066430451.1

51. Nucleoside-diphosphate kinase (ATP:dUDP) (NDPK6), EC 2.7.4.6
   ATP + DUDP <-> ADP + DUTP  (cytosol)
   Genes: WP_066427453.1

52. DUTP diphosphatase (DUTPDP), EC 3.6.1.23
   DUTP + H2O -> DUMP + H+ + Diphosphate  (cytosol)
   Genes: WP_066427810.1

53. Ribonucleoside-diphosphate reductase (CDP) (RNDR3), EC 1.17.4.1
   CDP + Reduced thioredoxin -> DCDP + H2O + Oxidized thioredoxin  (cytosol)
   Genes: WP_066428239.1 or WP_066430092.1

54. Diguanylate cyclase (DGUNC)
   2 GTP -> 2 Diphosphate + Cyclic diguanosine monophosphate  (cytosol)
   Genes: WP_066428436.1 or WP_066429289.1 or WP_066430338.1 or WP_066431473.1

55. GTP diphosphohydrolase (GTPH1), EC 3.6.1.5
   GTP + 2 H2O -> GMP + 2 H+ + 2 Phosphate  (cytosol)
   Genes: WP_066429122.1

56. GTP amine hydrolysis (spontaneous) (GTPHs)
   GTP + H+ + H2O -> Ammonium + XTP  (cytosol)
   Genes: none (spontaneous)

57. Nucleoside triphosphate pyrophosphorylase (xtp) (NTPP11), EC 3.6.1.66
   H2O + XTP -> H+ + Diphosphate + Xanthosine 5'-phosphate  (cytosol)
   Genes: WP_066430599.1

58. 5'-nucleotidase (XMP) (NTD10), EC 3.1.3.5
   H2O + Xanthosine 5'-phosphate -> Phosphate + Xanthosine  (cytosol)
   Genes: WP_066430404.1 or WP_066430406.1

59. Linear diguanylate phosphodiesterase (LDGUNPD)
   H2O + 5-Phosphoguanylyl(3->5)guanosine -> 2 GMP + H+  (cytosol)

60. Nucleoside-diphosphate kinase (ATP:GDP) (NDPK1), EC 2.7.4.6
   ATP + GDP <-> ADP + GTP  (cytosol)
   Genes: WP_066427453.1

61. Nucleoside-diphosphate kinase (ATP:UDP) (NDPK2), EC 2.7.4.6
   ATP + UDP <-> ADP + UTP  (cytosol)
   Genes: WP_066427453.1

62. Nucleoside triphosphate pyrophosphorylase (utp) (NTPP8), EC 3.6.1.8
   H2O + UTP -> H+ + Diphosphate + UMP  (cytosol)
   Genes: WP_066429226.1

63. Ribonucleoside triphosphate reductase  UTP (RNTR4), EC 1.17.4.2
   Reduced thioredoxin + UTP -> DUTP + H2O + Oxidized thioredoxin  (cytosol)
   Genes: WP_066427809.1

64. Nicotinate-nucleotide adenylyltransferase (NNATr), EC 2.7.7.18
   ATP + H+ + Nicotinate D-ribonucleotide <-> Deamino-NAD+ + Diphosphate  (cytosol)
   Genes: WP_066430413.1

65. 5'-nucleotidase (CMP) (NTD4), EC 3.1.3.91
   CMP + H2O -> Cytidine + Phosphate  (cytosol)
   Genes: WP_066430404.1 or WP_066430406.1 or WP_066431999.1

66. Cytidine deaminase (CYTD), EC 3.5.4.5
   Cytidine + H+ + H2O -> Ammonium + Uridine  (cytosol)
   Genes: WP_066430345.1

67. ATP:cytidine 5'-phosphotransferase (CYTDK1), EC 2.7.1.48
   ATP + Cytidine -> ADP + CMP + H+  (cytosol)
   Genes: WP_066428881.1

68. Cytidine kinase (GTP) (CYTDK2), EC 2.7.1.48
   Cytidine + GTP -> CMP + GDP + H+  (cytosol)
   Genes: WP_066428881.1

69. 5'-nucleotidase (AMP) (NTD7), EC 3.1.3.5
   AMP + H2O -> Adenosine + Phosphate  (cytosol)
   Genes: WP_066430404.1 or WP_066430406.1 or WP_066431999.1

70. Adenosine kinase (ADNK1), EC 2.7.1.74
   Adenosine + ATP -> ADP + AMP + H+  (cytosol)
   Genes: WP_066428126.1 or WP_066429014.1

71. Nucleoside-triphosphatase (GTP) (NTP3), EC 3.6.5.6
   GTP + H2O -> GDP + H+ + Phosphate  (cytosol)
   Genes: WP_066428273.1

72. Nucleoside triphosphate pyrophosphorylase (gtp) (NTPP2), EC 3.6.1.8
   GTP + H2O -> GMP + H+ + Diphosphate  (cytosol)
   Genes: WP_066429226.1 or WP_066429593.1

73. Nucleoside triphosphate pyrophosphorylase (atp) (NTPP6), EC 3.6.1.8
   ATP + H2O -> AMP + H+ + Diphosphate  (cytosol)
   Genes: WP_066429226.1

74. Pyruvate kinase(2) (PYK2), EC 2.7.1.40
   H+ + Phosphoenolpyruvate + UDP -> Pyruvate + UTP  (cytosol)
   Genes: WP_066427960.1

75. Pyruvate kinase(3) (PYK3), EC 2.7.1.40
   GDP + H+ + Phosphoenolpyruvate -> GTP + Pyruvate  (cytosol)
   Genes: WP_066427960.1

76. Ribonucleoside-diphosphate reductase (ADP) (RNDR1), EC 1.17.4.1
   ADP + Reduced thioredoxin -> DADP + H2O + Oxidized thioredoxin  (cytosol)
   Genes: WP_066428239.1 or WP_066430092.1

77. Deoxyadenylate kinase (DADK), EC 2.7.4.3
   ATP + DAMP <-> ADP + DADP  (cytosol)
   Genes: WP_066430281.1 or WP_074860853.1

78. Nucleoside-diphosphate kinase (ATP:dADP) (NDPK8), EC 2.7.4.6
   ATP + DADP <-> ADP + DATP  (cytosol)
   Genes: WP_066427453.1

79. DATP amine hydrolysis (spontaneous) (DATPHs)
   DATP + H+ + H2O -> DITP + Ammonium  (cytosol)
   Genes: none (spontaneous)

80. Nucleoside triphosphate pyrophosphorylase (ditp) (NTPP10), EC 3.6.1.66
   DITP + H2O -> DIMP + H+ + Diphosphate  (cytosol)
   Genes: WP_066429226.1 or WP_066430599.1

81. 5'-nucleotidase (dIMP) (NTD12)
   DIMP + H2O -> Deoxyinosine + Phosphate  (cytosol)

82. Nucleoside triphosphate pyrophosphorylase (datp) (NTPP5), EC 3.6.1.19
   DATP + H2O -> DAMP + H+ + Diphosphate  (cytosol)
   Genes: WP_066429226.1

83. 5'-nucleotidase (dAMP) (NTD6), EC 3.1.3.89
   DAMP + H2O -> Deoxyadenosine + Phosphate  (cytosol)
   Genes: WP_066430404.1

84. Ribonucleoside-diphosphate reductase (GDP) (RNDR2), EC 1.17.4.1
   GDP + Reduced thioredoxin -> DGDP + H2O + Oxidized thioredoxin  (cytosol)
   Genes: WP_066428239.1 or WP_066430092.1

85. Deoxyguanylate kinase (dGMP:ATP) (DGK1), EC 2.7.4.8
   ATP + DGMP <-> ADP + DGDP  (cytosol)
   Genes: WP_066430416.1

86. Nucleoside-diphosphate kinase (ATP:dGDP) (NDPK5), EC 2.7.4.6
   ATP + DGDP <-> ADP + DGTP  (cytosol)
   Genes: WP_066427453.1

87. Nucleoside triphosphate pyrophosphorylase (dgtp) (NTPP1), EC 3.6.1.19
   DGTP + H2O -> DGMP + H+ + Diphosphate  (cytosol)
   Genes: WP_066429226.1 or WP_066429593.1

88. 5'-nucleotidase (dGMP) (NTD8), EC 3.1.3.89
   DGMP + H2O -> Deoxyguanosine + Phosphate  (cytosol)
   Genes: WP_066430404.1

89. Nucleoside triphosphate tripolyhydrolase (NTPTP1), EC 3.1.5.1
   DGTP + H2O -> Deoxyguanosine + Inorganic triphosphate  (cytosol)
   Genes: WP_066428489.1

90. Ribonucleoside-diphosphate reductase (UDP) (RNDR4), EC 1.17.4.1
   Reduced thioredoxin + UDP -> DUDP + H2O + Oxidized thioredoxin  (cytosol)
   Genes: WP_066428239.1 or WP_066430092.1

91. Ribonucleoside triphosphate reductase  ATP (RNTR1), EC 1.17.4.2
   ATP + Reduced thioredoxin -> DATP + H2O + Oxidized thioredoxin  (cytosol)
   Genes: WP_066427809.1

92. Ribonucleoside triphosphate reductase  GTP (RNTR2), EC 1.17.4.2
   GTP + Reduced thioredoxin -> DGTP + H2O + Oxidized thioredoxin  (cytosol)
   Genes: WP_066427809.1

Genes: WP_074860853.1, WP_066430416.1, WP_066428126.1, WP_066429014.1, WP_066428415.1, WP_066428269.1, WP_066429048.1, WP_066430345.1, WP_066428881.1, WP_066430451.1, WP_082752979.1, WP_066430281.1, WP_066428436.1, WP_066429289.1, WP_066430338.1, WP_066431473.1, WP_066430775.1, WP_066429317.1, WP_066427810.1, WP_066429122.1, WP_066427453.1, WP_066430413.1, WP_066430404.1, WP_066430406.1, WP_066431999.1, WP_066428273.1, WP_066429226.1, WP_066429593.1, WP_066430599.1, WP_066428489.1, WP_066427960.1, WP_066428239.1, WP_066430092.1, WP_066427809.1, WP_066427750.1, WP_066428927.1, WP_066427529.1, WP_066428779.1, WP_066430595.1